# Cell cycle organisation > DNA replication > elongation > single-stranded-DNA binding RPA complex > component RPA3

Organism: Solanum lycopersicum
Source: MapMan bin assignment (PLAZA 5.0)

Genes assigned to this bin (1):
- Solyc10g081210.3

Identifier: 13.2.3.5.3
Parent bin: Cell cycle organisation > DNA replication > elongation > single-stranded-DNA binding RPA complex
